Carbohydrate metabolism > fermentation > lactic acid fermentation > L-lactate dehydrogenase
Oryza sativa ssp. indica, MapMan bin assignment (PLAZA 5.0)

Identifier: 3.11.2.1
Parent bin: Carbohydrate metabolism > fermentation > lactic acid fermentation

Genes assigned to this bin (2):
- OsR498G0202813900.01
- OsR498G0611476400.01
